EMBL GEMs Halomicronema hongdechloris C2206: Valine, leucine and isoleucine degradation
Organism: Halomicronema hongdechloris C2206
3 reactions and 1 gene.
The model file names no subsystems; reactions are grouped by the subsystem or pathway that their identifiers have in BiGG, VMH, KEGG or MetaCyc, so a group may be only a fragment of its pathway.

1. 2 Methylprop 2 enoyl CoA  2 Methylbut 2 enoyl CoA (ECOAH9ir), EC 4.2.1.17
   H2O + Trans-2-Methylbut-2-enoyl-CoA <=> (S)-3-Hydroxy-2-methylbutyryl-CoA  (cytosol)

2. 3 hydroxyacyl CoA dehydrogenase  2 Methylacetoacetyl CoA (HACD9), EC 1.1.1.35
   NAD+ + (S)-3-Hydroxy-2-methylbutyryl-CoA <=> H+ + NADH + 2-Methyl-3-acetoacetyl-CoA  (cytosol)

3. 2-Methylacetyl-CoA thiolase (MACCOAT), EC 2.3.1.9
   CoA + 2-Methyl-3-acetoacetyl-CoA => Acetyl-CoA + Propanoyl-CoA  (cytosol)
   Genes: WP_088429385.1